Bacterial chemotaxis - Catenulispora acidiphila
KEGG pathway cai02030
Organism: Catenulispora acidiphila (Prokaryotes > Bacteria > Actinomycetota > Catenulispora)
Genes are placed on KEGG's reference pathway by orthology. The organism may not use every step.
Class: Cellular Processes > Cell motility

[Interactions and regulation (reference wiring, genes placed by orthology)]
- D-Ribose activates Caci_4704 [rbsB].

[Genes]
- Caci_4704: sugar ABC transporter, periplasmic sugar-binding protein [K10439]
